Organism: Saccharum spontaneum
Source: MapMan bin assignment (PLAZA 5.0)

Genes assigned to this bin (4):
Sspon.01G0049520-1B, Sspon.01G0049520-2D, Sspon.01G0049520-1T, Sspon.01G0049520-1P

MapMan bin: Photosynthesis > photophosphorylation > ATP synthase complex > assembly > assembly factor (BFA1)
Identifier: 1.1.9.3.2
Parent bin: Photosynthesis > photophosphorylation > ATP synthase complex > assembly
